AMP biosynthesis via salvage pathway in Phytophthora sojae strain P6497

Class: Purine metabolism. Proteins placed by automatic annotation (unreviewed entries).

Sub-pathway: AMP from adenine
Step 1 of 1: adenine phosphoribosyltransferase (EC 2.4.2.7). Genes: PHYSODRAFT_506421 (G4ZNF7)
  AMP + diphosphate = 5-phospho-alpha-D-ribose 1-diphosphate + adenine [RHEA:16609]

Sub-pathway: AMP from adenosine
Step 1 of 1: adenosine kinase (EC 2.7.1.20). Genes: PHYSODRAFT_345114 (G4YYX5), PHYSODRAFT_544543 (G4ZGI0)
  adenosine + ATP = AMP + ADP + H(+) [RHEA:20824]
